FMN biosynthesis in Streptomyces avermitilis MA-4680 = NBRC 14893

Class: Cofactor biosynthesis. Proteins placed by automatic annotation (unreviewed entries).

Sub-pathway: FMN from riboflavin (ATP route)
Step 1 of 1: riboflavin kinase (EC 2.7.1.26); FAD synthase (EC 2.7.7.2). Genes: ribF (SAVERM_2546, Q82K58)
  riboflavin + ATP = FMN + ADP + H(+) [RHEA:14357]
  FMN + ATP + H(+) = FAD + diphosphate [RHEA:17237]
